Organism: Aquimarina brevivitae. Proteins placed by automatic annotation (unreviewed entries).

Member: UDP-3-O-(3-hydroxymyristoyl)glucosamine N-acyltransferase (EC 2.3.1.191). Genes: lpxD (EV197_2292, A0A4Q7P4T2)
  a UDP-3-O-[(3R)-3-hydroxyacyl]-alpha-D-glucosamine + a (3R)-hydroxyacyl-[ACP] = a UDP-2-N,3-O-bis[(3R)-3-hydroxyacyl]-alpha-D-glucosamine + holo-[ACP] + H(+) [RHEA:53836]

Pathway: LPS lipid A biosynthesis (bacterial outer membrane biogenesis) in Aquimarina brevivitae.
